Intracellular auxin transport

Organism: Oryza longistaminata
Source: Plant Reactome R-OLO-8868949; GO: obsolete auxin homeostasis (GO:0010252)

Inferred computationally, by protein orthology, from the curated rice pathway; names of forms and residue numbers follow that pathway's proteins.

Parent pathway: Auxin transport

Steps (the source gives no order):

Step 1: PIN LIKES mediated auxin transport from endoplasmic reticulum to cytosol
Equation: IAA [endoplasmic reticulum lumen] => IAA [cytosol]
Enzyme or catalyst: PILS homolog auxin transporter [endoplasmic reticulum membrane], auxin transmembrane transporter activity
Where:
  IAA = indole-3-acetic acid
  PILS homolog auxin transporter = any of KN539198.1_FG011, KN541834.1_FG003, KN540300.1_FG002, KN538914.1_FG018, KN539088.1_FG002, Homologues of PILS7a, KN541057.1_FG005
  Homologues of PILS7a = any of KN541057.1_FG001, KN539157.1_FG006

Step 2: IAA transport from vacuolar lumen to cytoplasm: WAT1 mediated
Equation: IAA [plant-type vacuole lumen] => IAA [cytosol]
Enzyme or catalyst: KN538985.1_FG019 [plant-type vacuole membrane], auxin transmembrane transporter activity

Genes (9): KN538914.1_FG018, KN538985.1_FG019, KN539088.1_FG002, KN539157.1_FG006, KN539198.1_FG011, KN540300.1_FG002, KN541057.1_FG001, KN541057.1_FG005, KN541834.1_FG003